Alcaligenes sp. CHO6 (Dengtongchu/Genome-metabolic-model): genome-scale metabolic model of Alcaligenes sp. CHO6
File Alcaligenes sp. CHO6.xml in the GitHub repository Dengtongchu/Genome-metabolic-model.

The model has 2741 reactions, 1825 metabolites and 1114 genes. Metabolites by compartment: cytosol 1150, periplasm 355, extracellular space 320.
The model file names no subsystems; reactions are grouped by the subsystem or pathway that their identifiers have in BiGG, VMH, KEGG or MetaCyc, so a group may be only a fragment of its pathway.

Subsystems (reactions, genes):
- Reactions with no subsystem: 328, 13
- Transport, Inner Membrane: 292, 173
- Fatty Acid Metabolism: 137, 9
- Cofactor and Prosthetic Group Biosynthesis: 130, 130
- Transport, Outer Membrane Porin: 129, 5
- Glycerophospholipid metabolism: 123, 19
- Transport: 117, 95
- Transport, Outer Membrane: 113, 20
- Alternate Carbon Metabolism: 111, 94
- Nucleotide Salvage Pathway: 94, 74
- Inorganic Ion Transport and Metabolism: 72, 71
- PHAs Metabolism: 56, 3
- Membrane Lipid Metabolism: 56, 27
- Arginine and proline metabolism: 44, 37
- Cell Envelope Biosynthesis: 40, 29
- Oxidative Phosphorylation: 36, 56
- Murein Recycling: 33, 29
- Transport, extracellular: 27, 19
- Purine and Pyrimidine Biosynthesis: 27, 30
- Transport, ABC system: 26, 32
- Valine, leucine, and isoleucine metabolism: 24, 27
- Tyrosine, Tryptophan, and Phenylalanine Metabolism: 22, 30
- Alternate Carbon and Nitrogen source, Amines and Polyamines Metabolism: 19, 9
- Cysteine Metabolism: 18, 20
- Methionine Metabolism: 18, 19
- Glycolysis / Gluconeogenesis: 17, 19
- Pyruvate metabolism: 16, 16
- Transport, solvent extrusion: 16, 11
- Threonine and Lysine Metabolism: 16, 22
- Histidine metabolism: 16, 21
- Lysine metabolism: 15, 10
- Alternate Carbon and Nitrogen source, Dipeptide Metabolism: 14, 2
- Aromatic Compounds Degradation, B Ketoadipate pathway: 14, 14
- Aromatic Compounds Degradation, Toluene Pathway: 14, 1
- Citric Acid Cycle: 14, 17
- Amino Acid Metabolism: 13, 3
- Butanoate metabolism: 13, 17
- Folate Metabolism: 13, 16
- Exchange and demand reactions: 12, 0
- Lipids: 12, 9
- Nitrogen metabolism: 12, 11
- Aromatic Compound degradation: 12, 4
- Glycine and Serine Metabolism: 11, 15
- Amino acids and related molecules: 11, 5
- ATP-driven transport: 11, 11
- Pentose phosphate pathway: 11, 7
- Murein Biosynthesis: 11, 9
- Carbohydrates and related molecules: 10, 5
- Nucleotide Metabolism: 10, 2
- Alternate Carbon and Nitrogen source, D Amino acids Metabolism: 9, 2
- 4 hydroxyphenylacetate catabolism: 9, 3
- Alanine and Aspartate Metabolism: 9, 17
- Iron uptake and metabolism: 9, 5
- Xenobiotic tolerance: 9, 5
- Valine, leucine and isoleucine degradation: 9, 15
- Alternate Carbon, Levulinate Metabolism: 8, 1
- Phosphate and sulfur: 8, 3
- Fatty Acid Degradation: 7, 7
- Propanoate metabolism: 7, 9
- Fatty acid activation: 7, 2
- Glutamate metabolism: 7, 8
- Anaplerotic Reactions: 7, 7
- Central Metabolism: 6, 5
- Tyrosine metabolism: 6, 7
- Alternate Carbon and Nitrogen source, Nucleotide Metabolism: 6, 5
- Aromatic Compounds Degradation, Nicotinic acid pathway: 6, 7
- Phenylalanine, tyrosine and tryptophan biosynthesis: 6, 6
- Pyrimidine catabolism: 6, 2
- Folate biosynthesis: 6, 5
- Glyoxylate and dicarboxylate metabolism: 6, 9
- Metabolite Repair: 6, 1
- Nucleotides: 5, 5
- Methylglyoxal Metabolism: 5, 11
- Sulfur metabolism: 5, 5
- Heavy Metal Tolerance: 5, 2
- Other Amino Acid Metabolism: 4, 5
- Secondary transporters: 4, 3
- Selenoamino acid metabolism: 4, 2
- Transport of unknown mechanism: 4, 0
- Phosphonate and phosphinate metabolism: 4, 2
- Glycine, serine and threonine metabolism: 4, 3
- Redox Metabolism: 4, 3
- Energy Metabolism: 4, 2
- Fatty acid synthesis: 4, 4
- Glyoxylate Metabolism: 4, 5
- Phenylalanine metabolism: 4, 7
- Glycolysis: 3, 2
- penicillin breakdown: 3, 1
- Fructose and mannose metabolism: 3, 1
- Amino acid metabolism: Valine, Leucine and Isoleucine biosynthesis: 3, 3
- Lysine biosynthesis: 3, 3
- Purine metabolism: 3, 3
- Purine metabolism (De novo): 3, 4
- Tryptophan metabolism: 3, 8
- Lysine degradation: 3, 2
- Starch and sucrose metabolism: 3, 1
- Membrane bioenergetics: 3, 2
- PEP-dependent transporter: 3, 2
- Inorganic polyphosphates metabolism: 3, 2
- Cofactor and Prosthetic Group Metabolism: 3, 8
- Benzoate degradation: 2, 3
- Aromatic Acid Breakdown: 2, 1
- Riboflavin metabolism: 2, 2
- Purine synthesis: 2, 1
- TCA cycle: 2, 3
- Glycerolipid metabolism: 2, 6
- Vitamin B12 and protoheme metabolism: 2, 1
- Carbohydrate Metabolism: 2, 1
- Pyrimidine metabolism: 2, 2
- ROS Detoxification: 2, 4
- Phenylacetyl-CoA pathway: 2, 5
- Alternate Carbon, Ascorbate and Aldarate Metabolism: 2, 0
- Terpenoid backbone biosynthesis: 2, 2
- Biomass and maintenance functions: 2, 2
- Vitamin B6 metabolism: 2, 2
- Urea cycle and metabolism of amino groups: 1, 2
- Cofactor and Prosthetic Group Biosynthesis, Thiamine Metabolism: 1, 0
- Aminosugars metabolism: 1, 0
- Alternate Carbon, Butanediol Metabolism: 1, 2
- Pyruvate Met: 1, 1
- Coenzymes and prosthetic groups: 1, 2
- IMP Biosynthesis: 1, 1
- Stickland Reaction: 1, 1
- 1 2 Propanediol Catabolism: 1, 1
- Ubiquinone Biosynthesis: 1, 1
- beta-Alanine metabolism: 1, 1
- Cofactor and Prosthetic Group Biosynthesis, Pantothenate and CoA Biosynthesis: 1, 1
- Urea cycle/amino group metabolism: 1, 1
- ARG transport: 1, 2
- Other function: 1, 1
- Carbon metabolism: 1, 3
- Sulfite metabolism: 1, 3
- Alternate Carbon and Nitrogen source, Ectoine Metabolism: 1, 2
- One carbon pool by folate: 1, 1
- NAD Metabolism: 1, 1
- Methionine Salvage: 1, 0
- Methane metabolism: 1, 9
- Galactose metabolism: 1, 0
- Amino acid metabolism: Alanine, Aspartate and Glutamate metabolism: 1, 1
- Fatty acid elongation: 1, 1
- L-alpha-aminoadipic acid (L-AAA) biosynthesis: 1, 0
- Inositol Metabolism: 1, 2
- Nicotinate and nicotinamide metabolism: 1, 1
- Other: 1, 0
- ORN transport: 1, 1
- Pantothenate and CoA biosynthesis: 1, 1
- Porphyrin and chlorophyll metabolism: 1, 1
- Gluconeogenesis: 1, 1
- Translation: 1, 2
- Pyridoxine Metabolism: 1, 1
- superoxide radicals degradation: 1, 1
- Oxidoreduction of electron transfer metabolites: 1, 1
- Sulfur Cysteine and methionine metabolism: 1, 0
- Nucleotides and nucleic acids: 1, 1
- Channel-type facilitator: 1, 2

Biomass reaction Biomass reaction: 0.000223 10-Formyltetrahydrofolate + 0.513689 L-Alanine + 0.000223 S-Adenosyl-L-methionine + 0.295792 L-Arginine + 0.241055 L-Asparagine + 0.241055 L-Aspartate + 54.1248 ATP + 0.005205 Calcium + 0.005205 Chloride + 0.000576 Coenzyme A + 0.0001 Co2+ + 0.133508 CTP + 0.000709 Copper + 0.09158 L-Cysteine + 0.026166 DATP + 0.027017 DCTP + 0.027017 DGTP + 0.026166 DTTP + 0.000223 Flavin adenine dinucleotide oxidized + 0.006715 Fe2+ + 0.007808 Iron (Fe3+) + 0.26316 L-Glutamine + 0.26316 L-Glutamate + 0.612638 Glycine + 0.215096 GTP + 48.6015 H2O + 0.094738 L-Histidine + 0.290529 L-Isoleucine + 0.195193 Potassium + 0.450531 L-Leucine + 0.343161 L-Lysine + 0.153686 L-Methionine + 0.008675 Magnesium + 0.000223 5,10-Methylenetetrahydrofolate + 0.000691 Manganese + 0.0001 Menaquinol 8 + 0.001831 Nicotinamide adenine dinucleotide + 0.000447 Nicotinamide adenine dinucleotide phosphate + 0.185265 L-Phenylalanine + 0.221055 L-Proline + 0.000223 Pyridoxal 5'-phosphate + 0.000223 Riboflavin C17H20N4O6 + 0.215792 L-Serine + 0.004338 Sulfate + 0.000223 5,6,7,8-Tetrahydrofolate + 0.000223 Thiamine diphosphate + 0.253687 L-Threonine + 0.056843 L-Tryptophan + 0.137896 L-Tyrosine + 0.1 Undecaprenyl-diphospho-N-acetylmuramoyl-(N-acetylglucosamine)-L-ala-D-glu-meso-2,6-diaminopimeloyl-D-ala-D-ala + 0.144104 UTP + 0.423162 L-Valine + 0.000341 Zinc => 53.95 ADP + 53.95 H+ + 53.9457 Phosphate + 0.773903 Diphosphate